Cysteine Metabolism in Borrelia anserina Es
Subsystem of EMBL GEMs Borrelia anserina Es, a genome-scale metabolic model of Borrelia anserina Es. It holds 6 reactions and 4 genes.
The model file names no subsystems; reactions are grouped by the subsystem or pathway that their identifiers have in BiGG, VMH, KEGG or MetaCyc, so a group may be only a fragment of its pathway.

- O-Acetyl-L-serine + Reduced thioredoxin + Thiosulfate <-> Acetate + L-Cysteine + H+ + Sulfite + Oxidized thioredoxin in the cytosol. Cysteine synthase  Thiosulfate (EC 2.5.1.47, 2.5.1.49, 4.2.99.8), no gene assigned.
- Cys-Gly + H2O -> L-Cysteine + Glycine in the cytosol. Alanyl aminopeptidase (cys-gly) (EC 3.4.13.18), encoded by WP_025419768.1.
- H2O + Adenosine 3',5'-bisphosphate -> AMP + Phosphate in the cytosol. 3',5'-bisphosphate nucleotidase (EC 3.1.3.7), no gene assigned.
- ATP + GTP + H2O + Sulfate -> Adenosine 5'-phosphosulfate + GDP + Phosphate + Diphosphate in the cytosol. Sulfate adenyltransferase (EC 2.7.7.4), encoded by WP_025419655.1.
- Adenosine 5'-phosphosulfate + ATP -> ADP + H+ + 3'-Phosphoadenylyl sulfate in the cytosol. Adenylyl-sulfate kinase (EC 2.7.1.25), encoded by WP_075550311.1.
- O-Acetyl-L-serine + Thiosulfate -> Acetate + S-Sulfo-L-cysteine in the cytosol. O-acetyl-L-serine sulfhydrylase (EC 2.5.1.47), encoded by WP_025419492.1.

Genes: WP_075550311.1, WP_025419768.1, WP_025419655.1, WP_025419492.1